# Tyrosine metabolism - Sulfurospirillum barnesii
KEGG pathway sba00350
Organism: Sulfurospirillum barnesii (Prokaryotes > Bacteria > Campylobacterota > Sulfurospirillum)
Derived from the reference map by orthology, which does not show that the pathway is active here.
Class: Metabolism > Amino acid metabolism

Reactions
- L-Tyrosine <=> 3-(4-Hydroxyphenyl)pyruvate. L-Tyrosine + 2-Oxoglutarate <=> 3-(4-Hydroxyphenyl)pyruvate + L-Glutamate (R00734, EC 2.6.1.1, 2.6.1.9). Catalysed by aspartate aminotransferase: Sulba_1313; histidinol-phosphate aminotransferase: Sulba_0235.
